Phosphatidylglycerol biosynthesis in Oceanobacillus oncorhynchi

Class: Phospholipid metabolism. Proteins placed by automatic annotation (unreviewed entries).

Sub-pathway: phosphatidylglycerol from CDP-diacylglycerol
Step 1 of 2: CDP-diacylglycerol--glycerol-3-phosphate 1-phosphatidyltransferase (EC 2.7.8.5). Genes: pgsA (BN997_04182, A0A0A1MMD0)
  a CDP-1,2-diacyl-sn-glycerol + sn-glycerol 3-phosphate = a 1,2-diacyl-sn-glycero-3-phospho-(1'-sn-glycero-3'-phosphate) + CMP + H(+) [RHEA:12593]
